Organism: Eragrostis tef
Source: PlantRegMap
Method: promoter motif matches that lie in conserved elements or pass the FunTFBS conservation filter

Targets with a functional binding site (FunTFBS) (36):
maker-scaffold1860-augustus-gene-0.34, snap_masked-scaffold11546-abinit-gene-0.32, maker-scaffold1860-snap-gene-0.41, maker-scaffold2628-snap-gene-2.21, maker-scaffold5766-snap-gene-0.30, maker-scaffold1477-augustus-gene-0.22, maker-scaffold4723-augustus-gene-1.34, maker-scaffold1727-snap-gene-0.42, maker-scaffold3087-augustus-gene-0.40, augustus_masked-scaffold11546-abinit-gene-0.1, augustus_masked-scaffold2904-abinit-gene-0.7, maker-scaffold6237-snap-gene-0.35, maker-scaffold2435-augustus-gene-0.28, maker-scaffold3685-snap-gene-1.57, maker-scaffold3685-augustus-gene-0.29, maker-scaffold2449-augustus-gene-0.33, maker-scaffold5674-augustus-gene-0.34, snap_masked-scaffold8404-abinit-gene-0.21, augustus_masked-scaffold5368-abinit-gene-1.0, maker-scaffold5455-augustus-gene-0.18, augustus_masked-scaffold2435-abinit-gene-0.4, maker-scaffold7388-augustus-gene-1.32, maker-scaffold12697-snap-gene-0.17, maker-scaffold6342-snap-gene-0.39, snap_masked-scaffold1769-abinit-gene-1.9,
maker-scaffold4489-snap-gene-1.23, maker-scaffold2130-augustus-gene-2.29, maker-scaffold1104-snap-gene-1.37, maker-scaffold1389-augustus-gene-0.39, maker-scaffold9493-snap-gene-0.17, augustus_masked-scaffold4627-abinit-gene-2.8, maker-scaffold3569-snap-gene-1.31, maker-scaffold51-snap-gene-2.37, maker-scaffold2900-augustus-gene-0.40, maker-scaffold14186-snap-gene-0.18, maker-scaffold8404-snap-gene-0.52

Targets with a motif in a conserved element (54):
maker-scaffold5218-snap-gene-0.29, maker-scaffold7989-augustus-gene-1.31, maker-scaffold12892-snap-gene-0.47, maker-scaffold5208-augustus-gene-0.9, augustus_masked-scaffold7134-abinit-gene-0.4, maker-scaffold7579-snap-gene-0.3, augustus_masked-scaffold3099-abinit-gene-1.5, maker-scaffold5471-snap-gene-0.37, maker-scaffold213-augustus-gene-0.21, maker-scaffold4431-augustus-gene-2.27, maker-scaffold280-snap-gene-1.36, maker-scaffold1084-augustus-gene-1.27, maker-scaffold5768-augustus-gene-2.13, snap_masked-scaffold12872-abinit-gene-0.19, maker-scaffold2176-augustus-gene-1.36, maker-scaffold1588-augustus-gene-0.18, maker-scaffold926-snap-gene-1.17, maker-scaffold7979-augustus-gene-0.28, maker-scaffold5751-augustus-gene-0.39, maker-scaffold1407-snap-gene-3.11, maker-scaffold4711-snap-gene-0.15, maker-scaffold1622-augustus-gene-0.33, snap_masked-scaffold10273-abinit-gene-0.13, maker-scaffold616-augustus-gene-2.44, snap_masked-scaffold6345-abinit-gene-1.11,
maker-scaffold2018-snap-gene-1.41, maker-scaffold442-snap-gene-1.44, maker-scaffold5471-augustus-gene-1.28, snap_masked-scaffold7874-abinit-gene-0.17, maker-scaffold6441-snap-gene-0.27, snap_masked-scaffold3223-abinit-gene-0.18, maker-scaffold8505-augustus-gene-0.23, maker-scaffold214-augustus-gene-0.35, maker-scaffold3167-snap-gene-0.46, maker-scaffold4928-snap-gene-0.34, maker-scaffold3459-snap-gene-0.20, maker-scaffold1641-snap-gene-0.41, snap_masked-scaffold9268-abinit-gene-0.23, snap_masked-scaffold6051-abinit-gene-0.16, maker-scaffold13016-snap-gene-0.21, maker-scaffold377-augustus-gene-0.17, maker-scaffold460-snap-gene-1.43, maker-scaffold4434-snap-gene-0.15, augustus_masked-scaffold271-abinit-gene-4.2, maker-scaffold6788-augustus-gene-0.8, maker-scaffold11060-snap-gene-0.39, maker-scaffold2628-snap-gene-2.24, maker-scaffold3228-snap-gene-0.23, maker-scaffold9786-augustus-gene-0.32, maker-scaffold2131-augustus-gene-0.20,
maker-scaffold4359-augustus-gene-0.21, maker-scaffold10080-augustus-gene-0.39, snap_masked-scaffold115-abinit-gene-0.11, maker-scaffold4382-augustus-gene-0.33

Regulon: snap_masked-scaffold7178-abinit-gene-0.13 targets
